# DNA replication - Callithrix jacchus (white-tufted-ear marmoset)
KEGG pathway cjc03030
Organism: Callithrix jacchus (white-tufted-ear marmoset) (Eukaryotes > Animals > Mammals > Primates)
Projected from a reference pathway through KEGG orthologs, so not all of it need apply to this organism.
Class: Genetic Information Processing > Replication and repair

[Genes]
- 100393780: DNA replication licensing factor MCM5 [K02209; EC 5.6.2.3]
- MCM5 (100415056): DNA replication licensing factor MCM5 [K02209; EC 5.6.2.3]
- MCM7 (100401193): DNA replication licensing factor MCM7 isoform X1 [K02210; EC 5.6.2.3]
- MCM4 (100399985): DNA replication licensing factor MCM4 [K02212; EC 5.6.2.3]
- POLA1 (100389641): DNA polymerase alpha catalytic subunit isoform X2 [K02320; EC 2.7.7.7]
- POLA2 (100412996): DNA polymerase alpha subunit B [K02321]
- POLE (100409761): DNA polymerase epsilon catalytic subunit A isoform X1 [K02324; EC 2.7.7.7]
- POLE2 (100403941): DNA polymerase epsilon subunit 2 [K02325; EC 2.7.7.7]
- POLE3 (100394191): DNA polymerase epsilon subunit 3 [K02326; EC 2.7.7.7]
- POLD1 (100389890): DNA polymerase delta catalytic subunit isoform X1 [K02327; EC 2.7.7.7]
- POLD2 (100408422): DNA polymerase delta subunit 2 [K02328]
- MCM2 (100385889): DNA replication licensing factor MCM2 isoform X1 [K02540; EC 5.6.2.3]
- 100395555: LOW QUALITY PROTEIN: DNA replication licensing factor MCM3-like [K02541; EC 5.6.2.3]
- MCM3 (100398450): DNA replication licensing factor MCM3 isoform X2 [K02541; EC 5.6.2.3]
- MCM6 (100408285): DNA replication licensing factor MCM6 [K02542; EC 5.6.2.3]
- PRIM1 (100387034): DNA primase small subunit isoform X1 [K02684; EC 2.7.7.102]
- PRIM2 (100412815): DNA primase large subunit [K02685]
- SSBP1 (100400548): single-stranded DNA-binding protein, mitochondrial isoform X2 [K03111]
- RNASEH1 (100414217): ribonuclease H1 isoform 2 [K03469; EC 3.1.26.4]
- POLD3 (100403947): DNA polymerase delta subunit 3 [K03504]
- POLD4 (100396084): DNA polymerase delta subunit 4 [K03505]
- POLE4 (100414929): DNA polymerase epsilon subunit 4 isoform X1 [K03506; EC 2.7.7.7]
- FEN1 (100389213): flap endonuclease 1 [K04799; EC 3.1.-.-]
- LOC103793878 (103793878): LOW QUALITY PROTEIN: flap endonuclease 1-like [K04799; EC 3.1.-.-]
- PCNA (100401232): proliferating cell nuclear antigen [K04802]
- RPA1 (100402829): replication protein A 70 kDa DNA-binding subunit isoform X1 [K07466]
- RPA2 (100394036): LOW QUALITY PROTEIN: replication protein A 32 kDa subunit [K10739]
- 103788971: replication protein A 32 kDa subunit [K10739]
- RPA3 (100405018): replication protein A 14 kDa subunit [K10740]
- RPA4 (100396287): replication protein A 30 kDa subunit [K10741]
- DNA2 (100391749): DNA replication ATP-dependent helicase/nuclease DNA2 isoform X3 [K10742; EC 5.6.2.3, 3.1.-.-]
- RNASEH2A (100388073): ribonuclease H2 subunit A isoform X1 [K10743; EC 3.1.26.4]
- RNASEH2B (100385994): ribonuclease H2 subunit B isoform X8 [K10744]
- RNASEH2C (100386929): ribonuclease H2 subunit C isoform X3 [K10745]
- LIG1 (100415094): DNA ligase 1 isoform X1 [K10747; EC 6.5.1.1, 6.5.1.6, 6.5.1.7]
- RFC1 (100387005): replication factor C subunit 1 [K10754]
- 100390343: LOW QUALITY PROTEIN: replication factor C subunit 2-like [K10755]
- RFC2 (100396246): replication factor C subunit 2 isoform X2 [K10755]
- RFC4 (100406885): replication factor C subunit 4 [K10755]
- RFC3 (100400035): replication factor C subunit 3 isoform X1 [K10756]
- RFC5 (100406982): replication factor C subunit 5 isoform X1 [K10756]
